Drug induction of bile acid pathway
Bos taurus pathway, WikiPathways WP2289
This pathway was inferred from Homo sapiens pathway WP2289.gpml (WP2289_r141430) with a 94.0% conversion rate.
Classified as: drug pathway; hepatocyte; bile acid signaling pathway

Several drug (e.g. chlozapine) and their inhibitory effects on targets of the bile acid production pathway.

How the pathway is wired:
- (Troglitazone, Cyclosporin, Digoxin, Clarithromyci, Erythromycin, Silybin, Glyburide) -| (SLC51A, SLC51B)
- (Troglitazone, Cyclosporin, Digoxin, Clarithromyci, Erythromycin, Silybin, Glyburide) -| ABCB1 (LOC100296627)
- ABCB1 (LOC100296627) -> (BA-R, Phospholipids)
- (Glycocholic acid, Taurocholic acid, Bilirubin, Isoursodeoxycholic acid) -> Bile acids (inhibited by Deoxycholic acid, (Troglitazone, Cyclosporin, Digoxin, Clarithromyci, Erythromycin, Silybin, Glyburide))
- Bile acids => (BA-R, Phospholipids) (inhibited by (Clozapine, Methylprednisolone, Cimetidine))
- Bile acids -> (NR1H4, VDR, NR1I3, NR1I2) (dashed line)
- Cholesterol -> Bile acids (with CYP7A1)
- (Chlorpromazine, Ezetimibe, Tetrahydrocortisone, Tacrolimus, Trabectedin, Phomin, Colchicine, Ranitidine, Oxiglutatione) -| ABCB1 (LOC100296627)
- NR1H4 [nucleus] -| (SLCO1B3 (SLCO1B2), SLC10A1)
- NR1H4 [nucleus] -> (SULT2A1, CYP3A4 (CYP3A76), BAAT)
- NR1H4 [nucleus] -| CYP7A1
- VDR [nucleus] -> (SULT2A1, CYP3A4 (CYP3A76), BAAT)
- VDR [nucleus] -| CYP7A1
- NR1I2 [nucleus] -> ABCB11
- NR1I2 [nucleus] -> ABCC2
- NR1I2 [nucleus] -| CYP7A1
- NR1I3 [nucleus] -> (SULT2A1, CYP3A4 (CYP3A76), BAAT)
- NR1I3 [nucleus] -> ABCC2
- NR1I3 [nucleus] -> ABCC3
- NR1I3 [nucleus] -> ABCB1 (LOC100296627)

Members (17): SLCO1B2, SULT2A1, CYP3A76, SLC10A1, CYP7A1, BAAT, LOC100296627, NR1H4, SLC51A, VDR, NR1I3, NR1I2, SLC51B, LOC100337076, ABCB11, ABCC3, ABCC2

Compounds: Chlorpromazine, Bile acids, Ezetimibe, Troglitazone, Cholesterol, BA-R, Tetrahydrocortisone, Cyclosporin, Glycocholic acid, Clozapine, Taurocholic acid, Bilirubin, Isoursodeoxycholic acid, Deoxycholic acid, Methylprednisolone, Cimetidine, Phospholipids, Digoxin, Clarithromyci, Erythromycin, Silybin, Glyburide, Tacrolimus, Trabectedin, Phomin, Colchicine, Ranitidine, Oxiglutatione

Diagram labels: Hepatic uptake; Synthesis; Conjugation; Secretion; Sensing; Bile; Bile duct; Hepatocyte
References:
- NGP E-Magazine (2012) Mechanistic Disease Modeling http://www.ngpharma.com/article/Mechanistic-Disease-Modeling/.